Urea cycle in Paenibacillus pectinilyticus

Class: Nitrogen metabolism. Proteins placed by automatic annotation (unreviewed entries).

Sub-pathway: L-ornithine and urea from L-arginine
Step 1 of 1: arginase (EC 3.5.3.1). Genes: A8709_28355 (A0A1C0ZUK6)
  L-arginine + H2O = urea + L-ornithine [RHEA:20569]
